Lipopolysaccharide biosynthesis in Pontibacter oryzae

Class: Bacterial outer membrane biogenesis. Proteins placed by automatic annotation (unreviewed entries).

Member: 3-deoxy-8-phosphooctulonate synthase (EC 2.5.1.55). Genes: kdsA (D1627_05460, A0A399SHS5)
  D-arabinose 5-phosphate + phosphoenolpyruvate + H2O = 3-deoxy-alpha-D-manno-2-octulosonate-8-phosphate + phosphate [RHEA:14053]
